A KEGG organism pathway
Organism: Flavonifractor plautii (Prokaryotes > Bacteria > Clostridia > Flavonifractor)
Projected from a reference pathway through KEGG orthologs, so not all of it need apply to this organism.

[Interactions and regulation (reference wiring, genes placed by orthology)]
* A4U99_04240 [iscS]/A4U99_10370 [iscS]/A4U99_16590 [iscS] activates A4U99_17615 [thiI].

[Genes]
* A4U99_04240: cysteine desulfurase [K04487; EC 2.8.1.7]
* A4U99_10370: aminotransferase V [K04487; EC 2.8.1.7]
* A4U99_16590: cysteine desulfurase NifS [K04487; EC 2.8.1.7]
* A4U99_17630: tRNA 2-thiouridine(34) synthase MnmA [K00566; EC 2.8.1.13]
* A4U99_10375: tRNA 2-thiouridine(34) synthase MnmA [K00566; EC 2.8.1.13]
* A4U99_17615: tRNA 4-thiouridine(8) synthase ThiI [K03151; EC 2.8.1.4]

Name of this pathway: Sulfur relay system - Flavonifractor plautii
KEGG pathway fpla04122
Class: Genetic Information Processing > Folding, sorting and degradation
